EMBL GEMs Lishizhenia tianjinensis CGMCC 1 7005: Riboflavin metabolism
Organism: Lishizhenia tianjinensis CGMCC 1 7005
3 reactions and 3 genes.
The model file names no subsystems; reactions are grouped by the subsystem or pathway that their identifiers have in BiGG, VMH, KEGG or MetaCyc, so a group may be only a fragment of its pathway.

- FMN + H2O -> Phosphate + Riboflavin in the cytosol. ACP1 FMN (EC 3.1.3.2), encoded by WP_090245982.1.
- GTP + 3 H2O -> Formate + 2 H+ + Diphosphate + 2 5 Diamino 6 hydroxy 4 5 phosphoribosylamino pyrimidine in the cytosol. GTP cyclohydrolase II, encoded by WP_090247463.1.
- H+ + H2O + 2 5 Diamino 6 hydroxy 4 5 phosphoribosylamino pyrimidine -> 5-Amino-6-(5'-phosphoribosylamino)uracil + Ammonium in the cytosol. Diaminohydroxyphosphoribosylaminopyrimidine deaminase, encoded by WP_090246710.1.

Genes: WP_090245982.1, WP_090246710.1, WP_090247463.1